# Lipoic acid metabolism - Methanobrevibacter millerae
KEGG pathway mmil00785
Organism: Methanobrevibacter millerae (Prokaryotes > Archaea > Methanobacteriota > Methanobrevibacter)
Derived from the reference map by orthology, which does not show that the pathway is active here.
Class: Metabolism > Metabolism of cofactors and vitamins

## Reactions
- Enzyme N6-(dihydrolipoyl)lysine <=> Enzyme N6-(lipoyl)lysine. Enzyme N6-(dihydrolipoyl)lysine + NAD+ <=> Enzyme N6-(lipoyl)lysine + NADH + H+ (R07618, EC 1.8.1.4). Catalysed by dihydrolipoyl dehydrogenase: gor1 (sm9_0335).
- Dihydrolipoylprotein <=> Lipoylprotein. Dihydrolipoylprotein + NAD+ <=> Lipoylprotein + NADH + H+ (R03815, EC 1.8.1.4). Catalysed by dihydrolipoyl dehydrogenase: gor1.

## Modules complete in this genome
- Pyruvate oxidation, pyruvate => acetyl-CoA (M00307)
